MapMan bin: Protein biosynthesis > ribosome biogenesis > large ribosomal subunit (LSU) > LSU processome > pre-60S ribosomal subunit nuclear assembly > PES-BOP1-WDR12 (PeBoW) complex > component WDR12
Species: Medicago truncatula
Database: MapMan bin assignment (PLAZA 5.0)
Identifier: 17.1.2.2.1.10.3
Parent bin: Protein biosynthesis > ribosome biogenesis > large ribosomal subunit (LSU) > LSU processome > pre-60S ribosomal subunit nuclear assembly > PES-BOP1-WDR12 (PeBoW) complex

Genes assigned to this bin (1):
- Medtr7g099170
